Protein biosynthesis > translation initiation > mRNA loading > eIF4F mRNA unwinding complex > component eIF4G
Zea mays, MapMan bin assignment (PLAZA 5.0)

Identifier: 17.4.2.3.2
Parent bin: Protein biosynthesis > translation initiation > mRNA loading > eIF4F mRNA unwinding complex

Genes assigned to this bin (3):
- LOC103647746 (eukaryotic translation initiation factor 4G)
- LOC103633283 (eukaryotic translation initiation factor 4G)
- LOC103641899 (eukaryotic translation initiation factor 4G)
